AMP biosynthesis via de novo pathway in Collimonas arenae

Class: Purine metabolism. Proteins placed by automatic annotation (unreviewed entries).

Sub-pathway: AMP from IMP
Step 1 of 2: adenylosuccinate synthase (EC 6.3.4.4). Genes: purA (LT85_2695, A0A0A1FAT7), purA (CAter282_2477, A0A127QJG5)
  IMP + L-aspartate + GTP = N(6)-(1,2-dicarboxyethyl)-AMP + GDP + phosphate + 2 H(+) [RHEA:15753]
Step 2 of 2: adenylosuccinate lyase (EC 4.3.2.2). Genes: purB (CAter282_0735, A0A127QEQ5)
  N(6)-(1,2-dicarboxyethyl)-AMP = fumarate + AMP [RHEA:16853]
  (2S)-2-[5-amino-1-(5-phospho-beta-D-ribosyl)imidazole-4-carboxamido]succinate = 5-amino-1-(5-phospho-beta-D-ribosyl)imidazole-4-carboxamide + fumarate [RHEA:23920]
Step 2 of 2: adenylosuccinate lyase (EC 4.3.2.2). Genes: LT85_0846 (A0A0A1F640)
  (2S)-2-[5-amino-1-(5-phospho-beta-D-ribosyl)imidazole-4-carboxamido]succinate = 5-amino-1-(5-phospho-beta-D-ribosyl)imidazole-4-carboxamide + fumarate [RHEA:23920]
  N(6)-(1,2-dicarboxyethyl)-AMP = fumarate + AMP [RHEA:16853]
